cytokinin-O-glucosides biosynthesis

Organism: Zea mays M162W
Source: MaizeGDB_E2P2_M162W E2P2 pathway table (computationally predicted pathway/genome database)

Reaction steps:
1. UDP-α-D-glucose + dihydrozeatin-9-N-glucoside => H+ + dihydrozeatin-9-N-glucoside-O-glucoside + UDP (EC 2.4.1; RXN-4737)
   no enzyme is linked to this step in the database
2. UDP-α-D-glucose + cis-zeatin => cis-zeatin-O-glucoside + H+ + UDP (EC 2.4.1.215; RXN-4735)
   enzyme: cis-zeatin O-beta-D-glucosyltransferase, encoded by Zm00033ab049820, Zm00033ab077810, Zm00033ab077850, Zm00033ab081800, Zm00033ab090190, Zm00033ab091300, Zm00033ab116410, Zm00033ab118910, Zm00033ab128780, Zm00033ab128790, Zm00033ab128800, Zm00033ab180210, Zm00033ab180280, Zm00033ab252270, Zm00033ab254720, Zm00033ab254730, Zm00033ab254740, Zm00033ab254750, Zm00033ab254790, Zm00033ab254800, Zm00033ab254830, Zm00033ab254840, Zm00033ab254910, Zm00033ab254920, Zm00033ab296860, Zm00033ab300300, Zm00033ab311610, Zm00033ab388570, Zm00033ab394760, Zm00033ab458030
3. UDP-α-D-glucose + dihydrozeatin => H+ + dihydrozeatin-O-glucoside + UDP (EC 2.4.1; RXN-4726)
   no enzyme is linked to this step in the database
4. UDP-α-D-glucose + trans-zeatin => H+ + trans-zeatin-O-glucoside + UDP (EC 2.4.1.203; RXN-4723)
   enzyme: trans-zeatin O-beta-D-glucosyltransferase, encoded by Zm00033ab049820, Zm00033ab118910, Zm00033ab128780, Zm00033ab128790, Zm00033ab128800, Zm00033ab180210, Zm00033ab180280, Zm00033ab252270, Zm00033ab254720, Zm00033ab254730, Zm00033ab254740, Zm00033ab254750, Zm00033ab254790, Zm00033ab254800, Zm00033ab254830, Zm00033ab254840, Zm00033ab254910, Zm00033ab254920, Zm00033ab296860, Zm00033ab300300, Zm00033ab394760, Zm00033ab458030

Genes (30): Zm00033ab049820, Zm00033ab077810, Zm00033ab077850, Zm00033ab081800, Zm00033ab090190, Zm00033ab091300, Zm00033ab116410, Zm00033ab118910, Zm00033ab128780, Zm00033ab128790, Zm00033ab128800, Zm00033ab180210, Zm00033ab180280, Zm00033ab252270, Zm00033ab254720, Zm00033ab254730, Zm00033ab254740, Zm00033ab254750, Zm00033ab254790, Zm00033ab254800, Zm00033ab254830, Zm00033ab254840, Zm00033ab254910, Zm00033ab254920, Zm00033ab296860, Zm00033ab300300, Zm00033ab311610, Zm00033ab388570, Zm00033ab394760, Zm00033ab458030

Identifier: PWY-2902
Pathway class: Cytokinin Biosynthesis; Metabolic Clusters
Linked pathways: dihydrozeatin-9-N-glucoside -> cytokinins 9-N-glucoside biosynthesis; trans-zeatin -> trans-zeatin biosynthesis; cis-zeatin -> cis-zeatin biosynthesis
Evidence in the reference record: experimental
References: PMID 15342621

Summary (from the reference record of this pathway):
Glucosylation of cytokinins is a well recognized modification that is thought to play an important role in hormonal homeostasis. Several types of cytokinins conjugation exist which render cytokinins inactive: O-xylosylation, O-glucosylation, and N-glucosylation. Zeatin-O-glucoside occurs in all plants examined and is thought to be important in transport, storage, and protection against zeatin oxidases [PMID 4214594]. These suggested role are supported by the findings that O-glucosylation is reversible (these conjugates can be converted back into active cytokinins by β-glucosidases [PMID 8235622]), and the O-glucosides are resistant to cleavage of the N6-side chain by cytokinin oxidases [PMID 12721786]. To date a number of genes encoding UDP-O-glucosyltransferases have been characterized in several plants. The genetic manipulation leading to controlled expression of those enzymes should allow a more precise assessment of the function of O-glucosylated cytokinins in regulating growth and development [PMID 9874810].
